Organism: Hartmannibacter diazotrophicus E19T, genome GCF_900231165.1 (Alphaproteobacteria); 1 of 4 orthologous groups of one pathway present.

- TamB, Autotransporter translocation and assembly protein TamB (COG2911): HDIA_RS12715 (WP_099556506.1, 1537 aa)
Not found in this genome: FhaC (COG2831), Hia (COG5295), EstA (COG5571)

Pathway or system: Type V secretion system.
